Organism: Providencia rustigianii DSM 4541. Proteins placed by automatic annotation (unreviewed entries).

Member: glucose-1-phosphate adenylyltransferase (EC 2.7.7.27). Genes: glgC (PROVRUST_06361, D1P2D7)
  alpha-D-glucose 1-phosphate + ATP + H(+) = ADP-alpha-D-glucose + diphosphate [RHEA:12120]
Member: starch synthase (EC 2.4.1.21). Genes: glgA (PROVRUST_06362, D1P2D8)
  [(1->4)-alpha-D-glucosyl](n) + ADP-alpha-D-glucose = [(1->4)-alpha-D-glucosyl](n+1) + ADP + H(+) [RHEA:18189]
Other members. Genes: glgB (PROVRUST_06359, D1P2D5)

Pathway: glycogen biosynthesis (glycan biosynthesis) in Providencia rustigianii DSM 4541.
